Organism: Homo sapiens
Evidence: text mining, prediction, high-throughput screens or automatic expansion of pathway diagrams; not curated as such by hand

Text-mined or predicted regulation:
Transcription factors without a cited paper, each regulates transcription of [this gene product]: ADNP, ZBTB7A [ReMap, DoRothEA confidence D]; CEBPA, CTCF, E2F1, EGR1, ESR1, TFAP2C, TP53, ZNF263 [PAZAR, DoRothEA confidence D]

Target: GRIFIN
Identifier: A4D1Z8
Protein name: Grifin